Nutrient uptake > metal homeostasis > iron
Trifolium pratense, MapMan bin assignment (PLAZA 5.0)

Identifier: 25.4.2
Parent bin: Nutrient uptake > metal homeostasis
Child terms with annotated genes: Nutrient uptake > metal homeostasis > iron > regulation (28); Nutrient uptake > metal homeostasis > iron > chelation-based strategy uptake (18); Nutrient uptake > metal homeostasis > iron > iron storage (7); Nutrient uptake > metal homeostasis > iron > long-distance iron transport (8)

Nutrient uptake > metal homeostasis > iron > regulation (28):
- TPR.G5297
- TPR.G22418
- TPR.G19155
- TPR.G16885
- TPR.G32141
- TPR.G19138
- TPR.G22425
- TPR.G26013
- TPR.G36836
- TPR.G22722
- TPR.G22422
- TPR.G34729
- TPR.G17435
- TPR.G22430
- TPR.G36845
- TPR.G25926
- TPR.G28211
- TPR.G38701
- TPR.G26014
- TPR.G17152
- TPR.G30800
- TPR.G15864
- TPR.G22424
- TPR.G21029
- TPR.G22421
- TPR.G32705
- TPR.G15369
- TPR.G32716

Nutrient uptake > metal homeostasis > iron > chelation-based strategy uptake (18):
TPR.G1661, TPR.G27254, TPR.G16256, TPR.G8563, TPR.G3062, TPR.G19879, TPR.G18508, TPR.G19884, TPR.G29758, TPR.G33647, TPR.G24524, TPR.G9399, TPR.G2589, TPR.G18846, TPR.G36073, TPR.G34811, TPR.G1952, TPR.G18471

Nutrient uptake > metal homeostasis > iron > iron storage (7):
TPR.G19268, TPR.G30564, TPR.G33758, TPR.G37743, TPR.G38400, TPR.G5214, TPR.G6612

Nutrient uptake > metal homeostasis > iron > long-distance iron transport (8):
- TPR.G6831
- TPR.G2457
- TPR.G5208
- TPR.G38131
- TPR.G18692
- TPR.G29929
- TPR.G1843
- TPR.G12151
